XMP biosynthesis via de novo pathway in Demequina mangrovi

Class: Purine metabolism. Proteins placed by automatic annotation (unreviewed entries).

Sub-pathway: XMP from IMP
Step 1 of 1: IMP dehydrogenase (EC 1.1.1.205). Genes: guaB (SAMN05421637_1038, A0A1H6WWT3)
  IMP + NAD(+) + H2O = XMP + NADH + H(+) [RHEA:11708]
